PlantSEED subsystem: Proline metabolism

Organism: Amborella trichopoda. PlantSEED functional roles with their genes and reactions; genes were assigned by protein similarity to curated Arabidopsis enzymes.

Arginase (EC 3.5.3.1)
  genes: evm_27.model.AmTr_v1.0_scaffold00002.256
  H2O + L-Arginine => Ornithine + Urea
Ornithine aminotransferase (EC 2.6.1.13)
  genes: evm_27.model.AmTr_v1.0_scaffold00092.75
  2-Oxoglutarate + Ornithine <=> L-Glutamate + L-Glutamate5-semialdehyde
Glutamate 5-kinase (EC 2.7.2.11)
  genes: evm_27.model.AmTr_v1.0_scaffold00012.341
  ATP + NADPH + L-Glutamate + H+ <=> NADP + ADP + Phosphate + L-Glutamate5-semialdehyde
Pyrroline-5-carboxylate reductase (EC 1.5.1.2)
  genes: evm_27.model.AmTr_v1.0_scaffold00053.25
  NADPH + 2 H+ + 1-Pyrroline-5-carboxylate => NADP + L-Proline

Class: Amino acids

MetaCyc pathways covered: L-arginine degradation VI (arginase 2 pathway); L-proline biosynthesis I; L-proline biosynthesis III